One subsystem of EMBL GEMs Acidovorax wautersii DSM 27981, a genome-scale metabolic model of Acidovorax wautersii DSM 27981: 4 reactions and 4 genes.
The model file names no subsystems; reactions are grouped by the subsystem or pathway that their identifiers have in BiGG, VMH, KEGG or MetaCyc, so a group may be only a fragment of its pathway.

1. 3-hydroxyacyl-CoA dehydratase (3-hydroxyisobutyryl-CoA) (mitochondria), EC 4.2.1.17
   H2O + 2-Methylprop-2-enoyl-CoA -> (S)-3-Hydroxyisobutyryl-CoA  (cytosol)

2. 2 Methylprop 2 enoyl CoA  2 Methylbut 2 enoyl CoA, EC 4.2.1.17
   H2O + Trans-2-Methylbut-2-enoyl-CoA <-> (S)-3-Hydroxy-2-methylbutyryl-CoA  (cytosol)
   Genes: WP_092941878.1

3. 3 hydroxyacyl CoA dehydrogenase  2 Methylacetoacetyl CoA, EC 1.1.1.35
   NAD+ + (S)-3-Hydroxy-2-methylbutyryl-CoA <-> H+ + NADH + 2-Methyl-3-acetoacetyl-CoA  (cytosol)
   Genes: WP_092938846.1

4. 2-Methylacetyl-CoA thiolase, EC 2.3.1.9
   CoA + 2-Methyl-3-acetoacetyl-CoA -> Acetyl-CoA + Propanoyl-CoA  (cytosol)
   Genes: WP_092938842.1 or WP_092939437.1

Genes: WP_092941878.1, WP_092938846.1, WP_092938842.1, WP_092939437.1

Subsystem: Valine, leucine and isoleucine degradation